Clusters of the STRING functional association network
Organism: Brachypodium distachyon

90S preribosome, and Regulation of transcription by RNA polymerase I: LOC100833028, LOC100844306, A0A0Q3PA39, I1GNL4_BRADI, I1GQ81_BRADI, I1GQF6_BRADI, I1GVG5_BRADI, I1H2K2_BRADI, I1H4E8_BRADI, I1H5T4_BRADI, I1H9N1_BRADI, I1HH75_BRADI, I1HHI5_BRADI, I1I1H4_BRADI, I1IE96_BRADI, I1J173_BRADI, I1J2Y8_BRADI
Mixed, incl. Signal peptide processing, and Peptidase S9, prolyl oligopeptidase, catalytic domain: A0A0Q3E0J6, LOC100821687, LOC100837390, LOC100826990, A0A0Q3KNN5, LOC100840983, A0A0Q3LWL4, LOC100837577, LOC100820865, LOC100820857, LOC100843578, I1GMY4_BRADI, I1GR34_BRADI, I1GT92_BRADI, I1GWC6_BRADI, I1GX67_BRADI, I1GZT3_BRADI, I1H5W2_BRADI, I1H6N0_BRADI, I1H7I0_BRADI, I1H9R3_BRADI, I1HBN7_BRADI, I1HG77_BRADI, I1HJH3_BRADI, I1HK06_BRADI, I1HRH0_BRADI, I1HS87_BRADI, I1HUB4_BRADI, I1HYV5_BRADI, I1HZE3_BRADI, I1I4L3_BRADI, I1I5B9_BRADI, I1IBV5_BRADI, I1ICD4_BRADI, I1IEX5_BRADI, I1IFY0_BRADI, I1IGK1_BRADI, I1IIK6_BRADI, I1IK97_BRADI, I1IKY5_BRADI, I1IQN5_BRADI, I1IQN9_BRADI, I1IR09_BRADI, I1ISP2_BRADI, I1IUW6_BRADI, I1IVF9_BRADI, I1IVZ2_BRADI, I1IY28_BRADI, I1IYG3_BRADI, I1J2I2_BRADI
Mixed, incl. Peptidase S9, prolyl oligopeptidase, catalytic domain, and Peptidase M3A/M3B: A0A0Q3E0J6, LOC100837390, LOC100840983, A0A0Q3LWL4, LOC100837577, LOC100820865, LOC100820857, LOC100843578, I1GT92_BRADI, I1GWC6_BRADI, I1GX67_BRADI, I1GZT3_BRADI, I1H6N0_BRADI, I1H7I0_BRADI, I1HS87_BRADI, I1HUB4_BRADI, I1HYV5_BRADI, I1I5B9_BRADI, I1IBV5_BRADI, I1ICD4_BRADI, I1IEX5_BRADI, I1IKY5_BRADI, I1IQN9_BRADI, I1IR09_BRADI, I1J2I2_BRADI
Mixed, incl. Prolyl oligopeptidase family, and Peptidase M3A/M3B: LOC100837390, LOC100840983, A0A0Q3LWL4, LOC100837577, LOC100820865, LOC100843578, I1GT92_BRADI, I1GWC6_BRADI, I1GX67_BRADI, I1HS87_BRADI, I1HUB4_BRADI, I1HYV5_BRADI, I1ICD4_BRADI, I1IEX5_BRADI, I1IKY5_BRADI
Peptidase M3A/M3B, and Aminopeptidase P, N-terminal: I1GWC6_BRADI, I1HUB4_BRADI, I1HYV5_BRADI, I1ICD4_BRADI, I1IEX5_BRADI
Prolyl oligopeptidase family: LOC100837390, LOC100840983, A0A0Q3LWL4, LOC100837577, LOC100820865, I1IKY5_BRADI
Mixed, incl. Pwp2p-containing subcomplex of 90S preribosome, and Regulation of transcription by RNA polymerase I: LOC100833028, LOC100844306, A0A0Q3PA39, I1GNL4_BRADI, I1GQF6_BRADI, I1GVG5_BRADI, I1H2K2_BRADI, I1H5T4_BRADI, I1H9N1_BRADI, I1HH75_BRADI, I1HHI5_BRADI, I1J173_BRADI
Mixed, incl. Neuron projection, and Peptidase S9, prolyl oligopeptidase, catalytic domain: A0A0Q3E0J6, LOC100820857, I1GZT3_BRADI, I1H6N0_BRADI, I1H7I0_BRADI, I1I5B9_BRADI, I1IBV5_BRADI, I1J2I2_BRADI
Pwp2p-containing subcomplex of 90S preribosome, and Regulation of transcription by RNA polymerase I: LOC100833028, A0A0Q3PA39, I1GVG5_BRADI, I1H9N1_BRADI, I1HH75_BRADI, I1HHI5_BRADI, I1J173_BRADI
LexA/Signal peptidase-like superfamily, and Plant galacturonosyltransferase GAUT: LOC100821687, A0A0Q3KNN5, I1GMY4_BRADI, I1GR34_BRADI, I1H5W2_BRADI, I1H9R3_BRADI, I1HBN7_BRADI, I1HG77_BRADI, I1HJH3_BRADI, I1HK06_BRADI, I1HRH0_BRADI, I1HZE3_BRADI, I1I4L3_BRADI, I1IFY0_BRADI, I1IGK1_BRADI, I1IIK6_BRADI, I1IK97_BRADI, I1IQN5_BRADI, I1ISP2_BRADI, I1IUW6_BRADI, I1IVF9_BRADI, I1IVZ2_BRADI, I1IYG3_BRADI
Peptidase S26, and Microsome: LOC100821687, I1GR34_BRADI, I1H5W2_BRADI, I1H9R3_BRADI, I1HBN7_BRADI, I1HK06_BRADI, I1HRH0_BRADI, I1HZE3_BRADI, I1I4L3_BRADI, I1IFY0_BRADI, I1IIK6_BRADI, I1IK97_BRADI, I1IQN5_BRADI, I1ISP2_BRADI, I1IVF9_BRADI, I1IYG3_BRADI
Signal peptidase complex, and Plant galacturonosyltransferase GAUT: LOC100821687, I1GR34_BRADI, I1HBN7_BRADI, I1HK06_BRADI, I1HRH0_BRADI, I1HZE3_BRADI, I1I4L3_BRADI, I1IFY0_BRADI, I1IIK6_BRADI, I1ISP2_BRADI, I1IYG3_BRADI
Peptidase S26B, and Signal peptidase complex subunit 1: LOC100821687, I1HK06_BRADI, I1HRH0_BRADI, I1I4L3_BRADI, I1IIK6_BRADI
Notch signaling pathway, and Rhomboid-like superfamily: A0A0Q3EWN1, LOC100838582, A0A0Q3QVI4, LOC100835500, LOC100837706, LOC100831865, A0A2K2DSZ1, I1GRP1_BRADI, I1GSV1_BRADI, I1H682_BRADI, I1HBZ5_BRADI, I1HKU4_BRADI, I1HU74_BRADI, I1HVE5_BRADI, I1HWE2_BRADI, I1HZG3_BRADI, I1I2T9_BRADI, I1I979_BRADI, I1IIZ3_BRADI, I1IQP4_BRADI, I1IVY5_BRADI
Notch signaling pathway, and Rhomboid family: LOC100838582, A0A0Q3QVI4, LOC100835500, LOC100831865, I1H682_BRADI, I1HBZ5_BRADI, I1HKU4_BRADI, I1HU74_BRADI, I1HVE5_BRADI, I1HWE2_BRADI, I1HZG3_BRADI, I1I2T9_BRADI, I1I979_BRADI, I1IIZ3_BRADI, I1IQP4_BRADI, I1IVY5_BRADI
Rhomboid-like superfamily: A0A0Q3QVI4, I1H682_BRADI, I1HU74_BRADI, I1I979_BRADI, I1IVY5_BRADI
Notch signaling pathway: LOC100838582, LOC100835500, LOC100831865, I1HVE5_BRADI, I1HZG3_BRADI
TMEM115/Pdh1/Rbl19, and Formin-like family, plant: A0A0Q3EWN1, LOC100837706, A0A2K2DSZ1, I1GRP1_BRADI, I1GSV1_BRADI
Mixed, incl. Transport of nucleotide sugars, and Solute carrier family 35 member SLC35F1/F2/F6: A0A0Q3EQZ2, A0A0Q3G3Z6, A0A0Q3G8Y4, A0A0Q3HCZ3, A0A0Q3HJM1, A0A0Q3S9E7, LOC104584980, A0A2K2CNT0, A0A2K2DQ16, LOC100834436, I1GQV3_BRADI, I1GS04_BRADI, I1GT60_BRADI, I1GXM1_BRADI, I1GY57_BRADI, I1H071_BRADI, I1H0Z5_BRADI, I1H3Q2_BRADI, I1H619_BRADI, I1H6K2_BRADI, I1H6N6_BRADI, I1HAE2_BRADI, I1HAG8_BRADI, I1HBE8_BRADI, I1HIF6_BRADI, I1HIY3_BRADI, I1HMD2_BRADI, I1HP77_BRADI, I1HPH3_BRADI, I1HPW6_BRADI, I1HRK6_BRADI, I1HZW1_BRADI, I1I0B5_BRADI, I1I363_BRADI, I1I5N7_BRADI, I1I937_BRADI, I1IBJ9_BRADI, I1IBZ5_BRADI, I1IHH0_BRADI, I1ILC0_BRADI, I1IRS2_BRADI, I1IVZ1_BRADI, I1IXZ8_BRADI, I1J3U5_BRADI
Mixed, incl. Transport of nucleotide sugars, and Solute carrier family 35 member SLC35F1/F2/F6: A0A0Q3G3Z6, A0A0Q3G8Y4, A0A0Q3HCZ3, A0A0Q3HJM1, A0A0Q3S9E7, LOC104584980, A0A2K2DQ16, I1GQV3_BRADI, I1GS04_BRADI, I1GT60_BRADI, I1GXM1_BRADI, I1GY57_BRADI, I1H071_BRADI, I1H0Z5_BRADI, I1H3Q2_BRADI, I1H619_BRADI, I1H6K2_BRADI, I1HAG8_BRADI, I1HIF6_BRADI, I1HIY3_BRADI, I1HMD2_BRADI, I1HP77_BRADI, I1HPH3_BRADI, I1HPW6_BRADI, I1HRK6_BRADI, I1I937_BRADI, I1IBJ9_BRADI, I1IBZ5_BRADI, I1IHH0_BRADI, I1ILC0_BRADI, I1IRS2_BRADI, I1IXZ8_BRADI
Mixed, incl. UAA transporter family, and Solute carrier family 35 member SLC35F1/F2/F6: A0A0Q3G3Z6, A0A0Q3HCZ3, A0A0Q3S9E7, A0A2K2DQ16, I1GS04_BRADI, I1GT60_BRADI, I1GXM1_BRADI, I1GY57_BRADI, I1H071_BRADI, I1H0Z5_BRADI, I1H3Q2_BRADI, I1H619_BRADI, I1HAG8_BRADI, I1HIY3_BRADI, I1HP77_BRADI, I1HPH3_BRADI, I1HPW6_BRADI, I1HRK6_BRADI, I1I937_BRADI, I1IBJ9_BRADI, I1IBZ5_BRADI, I1IHH0_BRADI, I1ILC0_BRADI, I1IRS2_BRADI, I1IXZ8_BRADI
Mixed, incl. UAA transporter family, and Solute carrier family 35 member SLC35F1/F2/F6: A0A0Q3HCZ3, A0A2K2DQ16, I1GS04_BRADI, I1GT60_BRADI, I1GXM1_BRADI, I1GY57_BRADI, I1H071_BRADI, I1H0Z5_BRADI, I1H3Q2_BRADI, I1H619_BRADI, I1HIY3_BRADI, I1HP77_BRADI, I1HRK6_BRADI, I1I937_BRADI, I1IBJ9_BRADI, I1IHH0_BRADI, I1ILC0_BRADI, I1IRS2_BRADI, I1IXZ8_BRADI
Mixed, incl. Creatinase/Aminopeptidase P/Spt16, N-terminal, and UAA transporter family: A0A0Q3HCZ3, A0A2K2DQ16, I1GS04_BRADI, I1GXM1_BRADI, I1GY57_BRADI, I1H0Z5_BRADI, I1H3Q2_BRADI, I1H619_BRADI, I1HIY3_BRADI, I1HP77_BRADI, I1HRK6_BRADI, I1IHH0_BRADI, I1ILC0_BRADI, I1IXZ8_BRADI
Mixed, incl. Aminopeptidase P, and Aminopeptidase P, N-terminal: A0A0Q3HCZ3, I1GXM1_BRADI, I1H3Q2_BRADI, I1HP77_BRADI, I1IHH0_BRADI, I1ILC0_BRADI, I1IXZ8_BRADI
UAA transporter family, and Solute carrier family 35 member SLC35F1/F2/F6: I1GS04_BRADI, I1GY57_BRADI, I1H0Z5_BRADI, I1HIY3_BRADI, I1HRK6_BRADI
Mixed, incl. SLC35B1-4/HUT1, and Armadillo/beta-catenin-like repeat: LOC104584980, I1GQV3_BRADI, I1H6K2_BRADI, I1HIF6_BRADI, I1HMD2_BRADI
GDP-fucose transmembrane transport, and UDP-glucose transmembrane transporter activity: LOC100834436, I1H6N6_BRADI, I1I0B5_BRADI, I1I5N7_BRADI, I1IVZ1_BRADI, I1J3U5_BRADI
Mixed, incl. Peptidase M48, and Terpenoid backbone biosynthesis: LOC100832785, LOC100832472, LOC104584325, LOC104581546, LOC100821994, LOC100836892, A0A0Q3KVW8, A0A0Q3LC22, A0A0Q3MCL1, LOC100827253, A0A2K2CHR9, LOC100846368, A0A2K2CW76, A0A2K2D4H6, A0A2K2D6P6, A0A2K2D6R1, A0A2K2DKJ5, A0A2K2DSL0, I1GM86_BRADI, I1GM87_BRADI, I1GND6_BRADI, I1GRK6_BRADI, I1GZM1_BRADI, I1H1D1_BRADI, I1H1G6_BRADI, I1H358_BRADI, I1H359_BRADI, I1H8X3_BRADI, I1HG45_BRADI, I1HKA2_BRADI, I1HPU6_BRADI, I1HPW2_BRADI, I1HRB2_BRADI, I1HT23_BRADI, I1I0J1_BRADI, I1ICL9_BRADI, I1IF72_BRADI, I1IFI8_BRADI, I1IJW7_BRADI, I1IRT6_BRADI, I1IV78_BRADI
Mixed, incl. Peptidase M48, and Bax inhibitor 1-related: LOC100832785, LOC100832472, LOC104584325, LOC104581546, LOC100821994, A0A0Q3KVW8, A0A0Q3LC22, A0A0Q3MCL1, LOC100827253, A0A2K2CHR9, LOC100846368, A0A2K2CW76, A0A2K2D4H6, A0A2K2D6P6, A0A2K2D6R1, A0A2K2DKJ5, A0A2K2DSL0, I1GM86_BRADI, I1GM87_BRADI, I1GND6_BRADI, I1GRK6_BRADI, I1H358_BRADI, I1H359_BRADI, I1H8X3_BRADI, I1HG45_BRADI, I1HKA2_BRADI, I1HPU6_BRADI, I1HPW2_BRADI, I1HRB2_BRADI, I1HT23_BRADI, I1ICL9_BRADI, I1IFI8_BRADI, I1IRT6_BRADI, I1IV78_BRADI
Peptidase M48, and Bax inhibitor 1-related: LOC100832785, LOC100832472, LOC104584325, LOC104581546, A0A0Q3KVW8, A0A0Q3LC22, A0A0Q3MCL1, A0A2K2CHR9, A0A2K2CW76, A0A2K2DKJ5, A0A2K2DSL0, I1GM86_BRADI, I1GM87_BRADI, I1GND6_BRADI, I1GRK6_BRADI, I1H358_BRADI, I1H359_BRADI, I1IFI8_BRADI
Peptidase M48, and Bax inhibitor 1-related: LOC100832785, LOC100832472, LOC104581546, A0A0Q3LC22, A0A0Q3MCL1, A0A2K2CHR9, A0A2K2DSL0, I1GM87_BRADI, I1GRK6_BRADI, I1H358_BRADI, I1H359_BRADI, I1IFI8_BRADI
Peptidase M48, and Bax inhibitor 1-related: LOC100832472, A0A2K2CHR9, A0A2K2DSL0, I1GM87_BRADI, I1GRK6_BRADI, I1H359_BRADI
Mixed, incl. RAS processing, and Prenylcysteine methylesterase activity: LOC100821994, LOC100827253, LOC100846368, A0A2K2D4H6, A0A2K2D6P6, I1H8X3_BRADI, I1HG45_BRADI, I1HKA2_BRADI, I1HPU6_BRADI, I1HRB2_BRADI, I1HT23_BRADI, I1ICL9_BRADI, I1IRT6_BRADI, I1IV78_BRADI
Protein farnesylation, and PFTB repeat: A0A2K2D4H6, A0A2K2D6P6, I1HKA2_BRADI, I1HRB2_BRADI, I1ICL9_BRADI, I1IRT6_BRADI
Mixed, incl. UBL3-like, and Response to UV-C: I1GZM1_BRADI, I1H1D1_BRADI, I1H1G6_BRADI, I1I0J1_BRADI, I1IF72_BRADI, I1IJW7_BRADI
Sugar/inositol transporter: A0A0Q3ESL3, LOC100839110, A0A0Q3IUZ5, LOC100845658, A0A0Q3LBA5, A0A2K2CGP1, A0A2K2CMV8, A0A2K2DKT0, LOC100832733, I1GQ52_BRADI, I1GSZ9_BRADI, I1GT00_BRADI, I1GTH1_BRADI, I1H2Q7_BRADI, I1H3H1_BRADI, I1H425_BRADI, I1H4Q1_BRADI, I1H581_BRADI, I1H803_BRADI, I1H8K6_BRADI, I1H8K7_BRADI, I1HBQ0_BRADI, I1HG98_BRADI, I1HGA2_BRADI, I1HKR4_BRADI, I1HNQ5_BRADI, I1HXG2_BRADI, I1HZH8_BRADI, I1I139_BRADI, I1I657_BRADI, I1IAT8_BRADI, I1II30_BRADI, I1II31_BRADI, I1IJU5_BRADI, I1IK05_BRADI, I1IKN8_BRADI, I1IKZ9_BRADI, I1IPX3_BRADI, I1IQ50_BRADI, I1IYD0_BRADI, I1IYD1_BRADI, I1IYD3_BRADI, I1IYD4_BRADI, I1IYD5_BRADI, I1IZX8_BRADI, I1J3E2_BRADI
Sugar/inositol transporter: A0A0Q3ESL3, LOC100839110, A0A0Q3IUZ5, LOC100845658, A0A0Q3LBA5, A0A2K2CGP1, A0A2K2CMV8, A0A2K2DKT0, LOC100832733, I1GSZ9_BRADI, I1GT00_BRADI, I1H2Q7_BRADI, I1H3H1_BRADI, I1H425_BRADI, I1H4Q1_BRADI, I1H581_BRADI, I1H803_BRADI, I1H8K7_BRADI, I1HBQ0_BRADI, I1HG98_BRADI, I1HGA2_BRADI, I1HKR4_BRADI, I1HNQ5_BRADI, I1HXG2_BRADI, I1HZH8_BRADI, I1I139_BRADI, I1I657_BRADI, I1II30_BRADI, I1II31_BRADI, I1IJU5_BRADI, I1IK05_BRADI, I1IKN8_BRADI, I1IKZ9_BRADI, I1IPX3_BRADI, I1IQ50_BRADI, I1IYD0_BRADI, I1IYD1_BRADI, I1IYD4_BRADI, I1IYD5_BRADI, I1IZX8_BRADI, I1J3E2_BRADI
Sugar/inositol transporter: A0A0Q3ESL3, LOC100839110, A0A0Q3LBA5, A0A2K2CGP1, A0A2K2CMV8, A0A2K2DKT0, LOC100832733, I1GSZ9_BRADI, I1H3H1_BRADI, I1H425_BRADI, I1H581_BRADI, I1H803_BRADI, I1H8K7_BRADI, I1HG98_BRADI, I1HGA2_BRADI, I1HXG2_BRADI, I1HZH8_BRADI, I1I139_BRADI, I1I657_BRADI, I1II30_BRADI, I1II31_BRADI, I1IJU5_BRADI, I1IK05_BRADI, I1IKN8_BRADI, I1IKZ9_BRADI, I1IPX3_BRADI, I1IQ50_BRADI, I1IYD0_BRADI, I1IYD1_BRADI, I1IYD4_BRADI, I1IZX8_BRADI, I1J3E2_BRADI
Sugar/inositol transporter: A0A0Q3ESL3, A0A0Q3LBA5, A0A2K2CGP1, A0A2K2CMV8, A0A2K2DKT0, LOC100832733, I1GSZ9_BRADI, I1H3H1_BRADI, I1H425_BRADI, I1H581_BRADI, I1H8K7_BRADI, I1HG98_BRADI, I1HGA2_BRADI, I1HXG2_BRADI, I1HZH8_BRADI, I1I139_BRADI, I1I657_BRADI, I1II30_BRADI, I1II31_BRADI, I1IJU5_BRADI, I1IK05_BRADI, I1IKN8_BRADI, I1IKZ9_BRADI, I1IPX3_BRADI, I1IQ50_BRADI, I1IYD0_BRADI, I1IYD1_BRADI
Sugar/inositol transporter: A0A0Q3ESL3, A0A2K2CGP1, A0A2K2CMV8, A0A2K2DKT0, LOC100832733, I1GSZ9_BRADI, I1H425_BRADI, I1H581_BRADI, I1H8K7_BRADI, I1HG98_BRADI, I1HGA2_BRADI, I1HXG2_BRADI, I1HZH8_BRADI, I1I139_BRADI, I1I657_BRADI, I1IJU5_BRADI, I1IK05_BRADI, I1IKN8_BRADI, I1IPX3_BRADI, I1IQ50_BRADI, I1IYD1_BRADI
